Succinyl-CoA degradation in Terrapene triunguis

Class: Ketone metabolism. Proteins placed by automatic annotation (unreviewed entries).

Sub-pathway: acetoacetyl-CoA from succinyl-CoA
Step 1 of 1: 3-oxoacid CoA-transferase (EC 2.8.3.5). Genes: OXCT1 (A0A674I192)
  a 3-oxo acid + succinyl-CoA = a 3-oxoacyl-CoA + succinate [RHEA:24564]
  acetoacetate + succinyl-CoA = acetoacetyl-CoA + succinate [RHEA:25480]
